IMP biosynthesis via de novo pathway in Pelistega ratti

Class: Purine metabolism. Proteins placed by automatic annotation (unreviewed entries).

Sub-pathway: IMP from 5-formamido-1-(5-phospho-D-ribosyl)imidazole-4-carboxamide
Step 1 of 1: IMP cyclohydrolase (EC 3.5.4.10); phosphoribosylaminoimidazolecarboxamide formyltransferase (EC 2.1.2.3). Genes: purH (F9B74_08300, A0A6L9Y7F1)
  IMP + H2O = 5-formamido-1-(5-phospho-D-ribosyl)imidazole-4-carboxamide [RHEA:18445]
  (6R)-10-formyltetrahydrofolate + 5-amino-1-(5-phospho-beta-D-ribosyl)imidazole-4-carboxamide = 5-formamido-1-(5-phospho-D-ribosyl)imidazole-4-carboxamide + (6S)-5,6,7,8-tetrahydrofolate [RHEA:22192]

Sub-pathway: N(1)-(5-phospho-D-ribosyl)glycinamide from 5-phospho-alpha-D-ribose 1-diphosphate
Step 1 of 2: amidophosphoribosyltransferase (EC 2.4.2.14). Genes: purF (F9B74_02430, A0A6L9Y5U1)
  5-phospho-beta-D-ribosylamine + L-glutamate + diphosphate = 5-phospho-alpha-D-ribose 1-diphosphate + L-glutamine + H2O [RHEA:14905]
Step 2 of 2: phosphoribosylamine--glycine ligase (EC 6.3.4.13). Genes: purD (F9B74_01755, A0A6L9Y3T1)
  5-phospho-beta-D-ribosylamine + glycine + ATP = N(1)-(5-phospho-beta-D-ribosyl)glycinamide + ADP + phosphate + H(+) [RHEA:17453]

Sub-pathway: N(2)-formyl-N(1)-(5-phospho-D-ribosyl)glycinamide from N(1)-(5-phospho-D-ribosyl)glycinamide (10-formyl THF route)
Step 1 of 1: phosphoribosylglycinamide formyltransferase 1 (EC 2.1.2.2). Genes: purN (F9B74_08575, A0A6L9Y7K1)
  N(1)-(5-phospho-beta-D-ribosyl)glycinamide + (6R)-10-formyltetrahydrofolate = N(2)-formyl-N(1)-(5-phospho-beta-D-ribosyl)glycinamide + (6S)-5,6,7,8-tetrahydrofolate + H(+) [RHEA:15053]

Sub-pathway: 5-amino-1-(5-phospho-D-ribosyl)imidazole from N(2)-formyl-N(1)-(5-phospho-D-ribosyl)glycinamide
Step 1 of 2: phosphoribosylformylglycinamidine synthase (EC 6.3.5.3). Genes: purL (F9B74_03770, A0A6L9Y5F3)
  N(2)-formyl-N(1)-(5-phospho-beta-D-ribosyl)glycinamide + L-glutamine + ATP + H2O = 2-formamido-N(1)-(5-O-phospho-beta-D-ribosyl)acetamidine + L-glutamate + ADP + phosphate + H(+) [RHEA:17129]
Step 2 of 2: phosphoribosylformylglycinamidine cyclo-ligase (EC 6.3.3.1). Genes: purM (F9B74_05775, A0A6L9Y653)
  2-formamido-N(1)-(5-O-phospho-beta-D-ribosyl)acetamidine + ATP = 5-amino-1-(5-phospho-beta-D-ribosyl)imidazole + ADP + phosphate + H(+) [RHEA:23032]

Sub-pathway: 5-amino-1-(5-phospho-D-ribosyl)imidazole-4-carboxylate from 5-amino-1-(5-phospho-D-ribosyl)imidazole (N5-CAIR route)
Step 1 of 2: 5-(carboxyamino)imidazole ribonucleotide synthase (EC 6.3.4.18). Genes: purK (F9B74_00150, A0A6L9Y325)
  5-amino-1-(5-phospho-beta-D-ribosyl)imidazole + hydrogencarbonate + ATP = 5-carboxyamino-1-(5-phospho-D-ribosyl)imidazole + ADP + phosphate + 2 H(+) [RHEA:19317]
Step 2 of 2: 5-(carboxyamino)imidazole ribonucleotide mutase (EC 5.4.99.18). Genes: purE (F9B74_00155, A0A6L9Y317)
  5-carboxyamino-1-(5-phospho-D-ribosyl)imidazole + H(+) = 5-amino-1-(5-phospho-D-ribosyl)imidazole-4-carboxylate [RHEA:13193]

Sub-pathway: 5-amino-1-(5-phospho-D-ribosyl)imidazole-4-carboxamide from 5-amino-1-(5-phospho-D-ribosyl)imidazole-4-carboxylate
Step 1 of 2: phosphoribosylaminoimidazolesuccinocarboxamide synthase (EC 6.3.2.6). Genes: purC (F9B74_00160, A0A6L9Y378)
  5-amino-1-(5-phospho-D-ribosyl)imidazole-4-carboxylate + L-aspartate + ATP = (2S)-2-[5-amino-1-(5-phospho-beta-D-ribosyl)imidazole-4-carboxamido]succinate + ADP + phosphate + 2 H(+) [RHEA:22628]
Step 2 of 2: adenylosuccinate lyase (EC 4.3.2.2). Genes: purB (F9B74_03460, A0A6L9Y598)
  N(6)-(1,2-dicarboxyethyl)-AMP = fumarate + AMP [RHEA:16853]
  (2S)-2-[5-amino-1-(5-phospho-beta-D-ribosyl)imidazole-4-carboxamido]succinate = 5-amino-1-(5-phospho-beta-D-ribosyl)imidazole-4-carboxamide + fumarate [RHEA:23920]
